Organism: Capronia epimyces CBS 606.96. Proteins placed by automatic annotation (unreviewed entries).

Sub-pathway: S-methyl-5-thio-alpha-D-ribose 1-phosphate from S-methyl-5'-thioadenosine (phosphorylase route)
Step 1 of 1: S-methyl-5'-thioadenosine phosphorylase (EC 2.4.2.28). Genes: A1O3_01646 (W9YTU2)
  S-methyl-5'-thioadenosine + phosphate = 5-(methylsulfanyl)-alpha-D-ribose 1-phosphate + adenine [RHEA:11852]

Sub-pathway: L-methionine from S-methyl-5-thio-alpha-D-ribose 1-phosphate
Step 1 of 6: S-methyl-5-thioribose-1-phosphate isomerase (EC 5.3.1.23). Genes: MRI1 (A1O3_08777, W9XPL2)
  5-(methylsulfanyl)-alpha-D-ribose 1-phosphate = 5-(methylsulfanyl)-D-ribulose 1-phosphate [RHEA:19989]
Step 2 of 6: methylthioribulose 1-phosphate dehydratase (EC 4.2.1.109). Genes: MDE1 (A1O3_07841, W9XGC6)
  5-(methylsulfanyl)-D-ribulose 1-phosphate = 5-methylsulfanyl-2,3-dioxopentyl phosphate + H2O [RHEA:15549]
Step 5 of 6: acireductone dioxygenase (Ni(2+)-requiring) (EC 1.13.11.53); acireductone dioxygenase (Fe(2+)-requiring) (EC 1.13.11.54). Genes: ADI1 (A1O3_07894, W9XQK9)
  1,2-dihydroxy-5-(methylsulfanyl)pent-1-en-3-one + O2 = 3-(methylsulfanyl)propanoate + CO + formate + 2 H(+) [RHEA:14161]
  1,2-dihydroxy-5-(methylsulfanyl)pent-1-en-3-one + O2 = 4-methylsulfanyl-2-oxobutanoate + formate + 2 H(+) [RHEA:24504]

Pathway: L-methionine biosynthesis via salvage pathway (amino-acid biosynthesis) in Capronia epimyces CBS 606.96.
